MapMan bin: Amino acid metabolism > biosynthesis > pyruvate family > pyruvate-derived amino acids
Species: Galdieria sulphuraria
Database: MapMan bin assignment (Mercator4 X4, Ensembl Plants 39)
Identifier: 4.1.3.2
Parent bin: Amino acid metabolism > biosynthesis > pyruvate family
Child terms with annotated genes: Amino acid metabolism > biosynthesis > pyruvate family > pyruvate-derived amino acids > acetolactate synthase complex (2); Amino acid metabolism > biosynthesis > pyruvate family > pyruvate-derived amino acids > ketol-acid reductoisomerase (1); Amino acid metabolism > biosynthesis > pyruvate family > pyruvate-derived amino acids > dihydroxy-acid dehydratase (1); Amino acid metabolism > biosynthesis > pyruvate family > pyruvate-derived amino acids > valine/leucine/isoleucine aminotransferase (2); Amino acid metabolism > biosynthesis > pyruvate family > pyruvate-derived amino acids > leucine (5)

Amino acid metabolism > biosynthesis > pyruvate family > pyruvate-derived amino acids > acetolactate synthase complex (2):
Gasu_40740, Gasu_40240

Amino acid metabolism > biosynthesis > pyruvate family > pyruvate-derived amino acids > ketol-acid reductoisomerase (1):
Gasu_39250

Amino acid metabolism > biosynthesis > pyruvate family > pyruvate-derived amino acids > dihydroxy-acid dehydratase (1):
- Gasu_53750 (dihydroxy-acid dehydratase)

Amino acid metabolism > biosynthesis > pyruvate family > pyruvate-derived amino acids > valine/leucine/isoleucine aminotransferase (2):
Gasu_03710, Gasu_09410

Amino acid metabolism > biosynthesis > pyruvate family > pyruvate-derived amino acids > leucine (5):
- Gasu_34040 (3-isopropylmalate dehydrogenase)
- Gasu_48120 (2-isopropylmalate synthase)
- Gasu_04390 (3-isopropylmalate dehydratase large subunit)
- Gasu_35310 (3-isopropylmalate dehydrogenase)
- Gasu_43500 (3-isopropylmalate dehydratase small subunit)
